# 676756418 targets

Organism: Sisymbrium irio
Source: PlantRegMap
Method: promoter scan with the factor's binding motif, no further support

Genes with the motif in their promoter (154):
676717324, 676728156, 676783384, 676793872, 676712454, 676742462, 676735192, 676729748, 676789736, 676737000, 676709572, 676711708, 676743746, 676780686, 676762232, 676761282, 676755634, 676756486, 676738164, 676751370, 676699584, 676776948, 676725604, 676789986, 676728494,
676766702, 676701620, 676753868, 676767200, 676773558, 676749572, 676709276, 676750670, 676774282, 676737924, 676769570, 676769458, 676754112, 676733796, 676786818, 676766682, 676772048, 676744236, 676774716, 676776480, 676712056, 676751958, 676762920, 676720354, 676729086,
676769136, 676762940, 676715440, 676711024, 676791490, 676709220, 676732800, 676712356, 676738192, 676767700, 676715068, 676738748, 676738598, 676774360, 676710844, 676724302, 676777138, 676728640, 676721564, 676772076, 676731428, 676697732, 676759768, 676750294, 676750050,
676707796, 676702046, 676701636, 676742908, 676773598, 676766408, 676766684, 676706176, 676723238, 676723024, 676744908, 676731170, 676731406, 676706332, 676715556, 676727944, 676755850, 676725486, 676773578, 676718546, 676744374, 676792950, 676740852, 676704570, 676782560,
676771828, 676752680, 676753378, 676740064, 676777576, 676771418, 676734174, 676745626, 676770338, 676731430, 676753566, 676736848, 676723418, 676744532, 676745618, 676720358, 676784812, 676773580, 676770140, 676785236, 676754432, 676710396, 676721224, 676761494, 676773122,
676782414, 676749026, 676704116, 676780696, 676731516, 676746226, 676767046, 676702852, 676773980, 676787594, 676773042, 676717362, 676757512, 676747938, 676760180, 676787014, 676754180, 676730234, 676707778, 676699270, 676742800, 676709236, 676749402, 676709274, 676710812,
676774362, 676755980, 676731408, 676787086
